Sec pathway in Halorubrum lacusprofundi ATCC 49239

Genome GCF_000022205.1 (Euryarchaeota); 4 of 9 orthologous groups present.

- SecY, Preprotein translocase subunit SecY (COG0201): HLAC_RS12050 (WP_015911120.1, 492 aa)
- Srp, Signal recognition particle GTPase Srp/Ffh (COG0541): HLAC_RS02465 (WP_012659733.1, 464 aa)
- FtsY, Signal recognition particle GTPase FtsY (COG0552): HLAC_RS04065 (WP_015909572.1, 371 aa)
- Oxa1, Archaeal membrane insertase Oxa1/YidC (COG1422): HLAC_RS09510 (WP_015910616.1, 304 aa)
Not found in this genome: SecA (COG0653), SecB (COG1952), SecE (COG0690), SecG (COG1314), YidC (COG0706)
